GDP-L-fucose biosynthesis via de novo pathway in Cecembia rubra

Class: Nucleotide-sugar biosynthesis. Proteins placed by automatic annotation (unreviewed entries).

Sub-pathway: GDP-L-fucose from GDP-alpha-D-mannose
Step 2 of 2: GDP-L-fucose synthase (EC 1.1.1.271). Genes: fcl (CLV48_102427, A0A2P8EAW4)
  GDP-beta-L-fucose + NADP(+) = GDP-4-dehydro-alpha-D-rhamnose + NADPH + H(+) [RHEA:18885]
